A KEGG organism pathway
Organism: Candidatus Phytoplasma vitis (Prokaryotes > Bacteria > Mycoplasmatota > Phytoplasma)
Derived from the reference map by orthology, which does not show that the pathway is active here.
Only part of this genome's gene assignments is listed here.

Genes
* mnmA (M6G77_00275): tRNA-uridine 2-sulfurtransferase [K00566; EC 2.8.1.13]

The pathway described above: Sulfur relay system - Candidatus Phytoplasma vitis
KEGG pathway pvh04122
Class: Genetic Information Processing > Folding, sorting and degradation

Ubiquitin and ubiquitin-like proteins (Ubls) are signalling messengers that control many cellular functions, such as cell proliferation, apoptosis, and DNA repair. It is suggested that Ub-protein modification evolved from prokaryotic sulfurtransfer systems. Molybdenum cofactor (Moco) and thiamin are sulfur-containing cofactors whose biosynthesis includes a key sulfur transfer step that uses unique sulfur carrier proteins, MoaD and ThiS. Ubiquitin, MoaD, and ThiS are all structurally related proteins whose C-termini are activated through adenylation by homologous E1-like enzymes. s2T biosynthesis may share similar chemistry with Moco and thiamin synthesis. In Saccharomyces cerevisiae, Urm1 and Uba4 function as part of a ubl protein conjugation system, though they have sequence homology to bacterial sulfur-transfer enzymes and the ability to function in sulfur transfer.
